# NHERF1
Organism: Homo sapiens
Evidence: text mining, prediction, high-throughput screens or automatic expansion of pathway diagrams; not curated as such by hand
Identifier: O14745
Protein name: Na(+)/H(+) exchange regulatory cofactor NHE-RF1

Text-mined or predicted regulation:
RPS6KA3 (Ribosomal protein S6 kinase alpha-3) acts on NHERF1 [NetworKIN; PMID 17570479]
ESR1 (Estrogen receptor) regulates transcription of NHERF1 [HTRIdb, PAZAR, DoRothEA confidence D; PMID 18414489]
FOXJ1 (Forkhead box protein J1) induces transcription of NHERF1 [GEREDB; PMID 14996907]
HNF4A (Hepatocyte nuclear factor 4-alpha) induces transcription of NHERF1 [ENCODE-proximal, GEREDB, PAZAR, DoRothEA confidence D; PMID 17178913]
RUNX1 (Runt-related transcription factor 1) induces transcription of NHERF1 [ExTRI; PMID 21166663]
Transcription factors without a cited paper, each regulates transcription of NHERF1: AR, CEBPA, E2F4, ETS1, FOS, GATA3, MITF, STAT1, TAL1, TFAP2C [PAZAR, DoRothEA confidence D]; CTCF [ENCODE-distal, PAZAR, DoRothEA confidence D]; ESR2, HBP1, MBD3, MNT, MYCN, NR5A2, TGIF2 [ReMap, DoRothEA confidence D]; FOXA1 [ARACNe-GTEx, PAZAR, DoRothEA confidence D]; HNF4G, SREBF1, TAF1 [ENCODE-proximal]; RAD21 [ENCODE-distal, ENCODE-proximal]; SMC3 [ENCODE-distal]
Phosphorylation at Ser77 by PTH [REACH, Sparser; PMID 17975671, 23284683]
Phosphorylation at Ser290 by PTH [Sparser; PMID 33499384, 33639163]; RPS6KA3 [KEA; PMID 17570479]
Phosphorylation at Ser299 by GRK6 [PhosphoNetworks]